One subsystem of EMBL GEMs Chlamydia felis Fe C 56, a genome-scale metabolic model of Chlamydia felis Fe C 56: 59 reactions and 35 genes.
The model file names no subsystems; reactions are grouped by the subsystem or pathway that their identifiers have in BiGG, VMH, KEGG or MetaCyc, so a group may be only a fragment of its pathway.

reaction | equation | compartment | EC | gene rule | PMID
Biotin synthase (ala-L producing) | L-Cysteine + Dethiobiotin -> L-Alanine + Biotin + 2 H+ | cytosol | - | WP_011457851.1 | -
Biotin synthase | Dethiobiotin + 2 Sulfur <-> Biotin + Hydrogen sulfide | cytosol | 2.8.1.6 | - | -
Biotin synthase | S-Adenosyl-L-methionine + Dethiobiotin + Sulfur -> Biotin + 5'-Deoxyadenosine + H+ + L-Methionine | cytosol | 2.8.1.6 | WP_011457851.1 | -
5'-deoxyadenosine nuclosidase | 5'-Deoxyadenosine + H2O -> 5'-deoxyribose + Adenine | cytosol | - | - | -
3,4-Dihydroxy-2-butanone-4-phosphate synthase | D-Ribulose 5-phosphate -> 3,4-dihydroxy-2-butanone 4-phosphate + Formate + H+ | cytosol | 4.1.99.12 | WP_011457676.1 | -
Riboflavin synthase | 4-(1-D-Ribitylamino)-5-aminouracil + 3,4-dihydroxy-2-butanone 4-phosphate -> 6,7-Dimethyl-8-(1-D-ribityl)lumazine + 2 H2O + Phosphate | cytosol | 2.5.1.78 | WP_011457677.1 or WP_011458344.1 | -
Riboflavin synthase | 2 6,7-Dimethyl-8-(1-D-ribityl)lumazine -> 4-(1-D-Ribitylamino)-5-aminouracil + Riboflavin | cytosol | 2.5.1.9 | WP_011457677.1 | -
Riboflavin kinase | ATP + Riboflavin -> ADP + FMN + H+ | cytosol | 2.7.1.26 | WP_011458097.1 | -
FMN adenylyltransferase | ATP + FMN + H+ -> FAD + Diphosphate | cytosol | 2.7.7.2 | WP_011458097.1 | -
Dihydrofolate synthase | ATP + Dihydropteroate + L-Glutamate -> ADP + 7,8-Dihydrofolate + H+ + Phosphate | cytosol | 6.3.2.17 | WP_011457571.1 | -
Dihydrofolate reductase | 7,8-Dihydrofolate + H+ + NADPH <-> NADP+ + 5,6,7,8-Tetrahydrofolate | cytosol | 1.5.1.3 | WP_011457572.1 | -
1-hydroxy-2-methyl-2-(E)-butenyl 4-diphosphate reductase (dmpp) | H+ + 1-hydroxy-2-methyl-2-(E)-butenyl 4-diphosphate + NADH -> Dimethylallyl diphosphate + H2O + NAD+ | cytosol | 1.17.1.2 | WP_011457825.1 or WP_011458092.1 | -
Dimethylallyltranstransferase | Dimethylallyl diphosphate + Isopentenyl diphosphate -> Geranyl diphosphate + Diphosphate | cytosol | 2.5.1.1 | WP_011457560.1 | -
Geranyltranstransferase | Geranyl diphosphate + Isopentenyl diphosphate -> Farnesyl diphosphate + Diphosphate | cytosol | 2.5.1.10 | WP_011457560.1 | -
Octaprenyl pyrophosphate synthase | Farnesyl diphosphate + 5 Isopentenyl diphosphate -> All-trans-Octaprenyl diphosphate + 5 Diphosphate | cytosol | 2.5.1.90 | - | -
1,4-dihydroxy-2-naphthoate octaprenyltransferase | 1,4-Dihydroxy-2-naphthoate + H+ + All-trans-Octaprenyl diphosphate -> 2-Demethylmenaquinol 8 + CO2 + Diphosphate | cytosol | 2.5.1.74 | WP_011458042.1 and WP_011458043.1 | -
Undecaprenyl diphosphate synthase | Farnesyl diphosphate + 8 Isopentenyl diphosphate -> 8 Diphosphate + Undecaprenyl diphosphate | cytosol | 2.5.1, 2.5.1.31, 2.5.1. | WP_011458378.1 | -
1-deoxy-D-xylulose 5-phosphate synthase | Glyceraldehyde 3-phosphate + H+ + Pyruvate -> CO2 + 1-deoxy-D-xylulose 5-phosphate | cytosol | 2.2.1.7 | WP_011458249.1 | -
1-deoxy-D-xylulose reductoisomerase | 1-deoxy-D-xylulose 5-phosphate + H+ + NADPH -> 2-C-methyl-D-erythritol 4-phosphate + NADP+ | cytosol | 1.1.1.267 | WP_011458118.1 | -
2-C-methyl-D-erythritol 4-phosphate cytidylyltransferase | 2-C-methyl-D-erythritol 4-phosphate + CTP + H+ -> 4-(cytidine 5'-diphospho)-2-C-methyl-D-erythritol + Diphosphate | cytosol | 2.7.7.60 | - | -
4-(cytidine 5'-diphospho)-2-C-methyl-D-erythritol kinase | 4-(cytidine 5'-diphospho)-2-C-methyl-D-erythritol + ATP -> 2-phospho-4-(cytidine 5'-diphospho)-2-C-methyl-D-erythritol + ADP + H+ | cytosol | 2.7.1.148 | WP_011457753.1 | -
2-C-methyl-D-erythritol 2,4-cyclodiphosphate synthase | 2-phospho-4-(cytidine 5'-diphospho)-2-C-methyl-D-erythritol -> 2-C-methyl-D-erythritol 2,4-cyclodiphosphate + CMP | cytosol | 4.6.1.12 | WP_011458361.1 | -
FAD reductase | FAD + H+ + NADH -> FADH2 + NAD+ | cytosol | 1.5.1.45 | WP_011458352.1 | -
Glutathione oxidoreductase | Oxidized glutathione + H+ + NADPH <-> 2 Reduced glutathione + NADP+ | cytosol | 1.8.1.7 | - | -
GTP cyclohydrolase I | GTP + H2O -> 2-Amino-4-hydroxy-6-(erythro-1,2,3-trihydroxypropyl)dihydropteridine triphosphate + Formate + H+ | cytosol | 3.5.4.16 | - | -
Dihydroneopterin triphosphate pyrophosphatase | 2-Amino-4-hydroxy-6-(erythro-1,2,3-trihydroxypropyl)dihydropteridine triphosphate + H2O -> Dihydroneopterin monophosphate + H+ + Diphosphate | cytosol | 3.6.1.67 | WP_011457672.1 | -
Dihydroneopterin monophosphate dephosphorylase | Dihydroneopterin monophosphate + H2O -> Dihydroneopterin + Phosphate | cytosol | 3.6.1.- | WP_011457672.1 | -
GTP cyclohydrolase II (25drapp) | GTP + 3 H2O -> 2,5-Diamino-6-(ribosylamino)-4-(3H)-pyrimidinone 5'-phosphate + Formate + 2 H+ + Diphosphate | cytosol | 3.5.4.25 | WP_011457676.1 | -
Diaminohydroxyphosphoribosylaminopryrimidine deaminase (25drapp) | 2,5-Diamino-6-(ribosylamino)-4-(3H)-pyrimidinone 5'-phosphate + H+ + H2O -> 5-Amino-6-(5'-phosphoribosylamino)uracil + Ammonium | cytosol | 3.5.4.26 | WP_011457675.1 | -
5-amino-6-(5-phosphoribosylamino)uracil reductase | 5-Amino-6-(5'-phosphoribosylamino)uracil + H+ + NADPH -> 5-Amino-6-(5'-phosphoribitylamino)uracil + NADP+ | cytosol | 1.1.1.193 | WP_011457675.1 | -
Pyrimidine phosphatase | 5-Amino-6-(5'-phosphoribitylamino)uracil + H2O -> 4-(1-D-Ribitylamino)-5-aminouracil + Phosphate | cytosol | 3.1.3.- | - | -
Hydroxyethylthiazole kinase | 4-Methyl-5-(2-hydroxyethyl)-thiazole + ATP -> 4-Methyl-5-(2-phosphoethyl)-thiazole + ADP + H+ | cytosol | 2.7.1.50 | WP_011458352.1 | -
Thiamine-phosphate diphosphorylase | 2-Methyl-4-amino-5-hydroxymethylpyrimidine diphosphate + 4-Methyl-5-(2-phosphoethyl)-thiazole + H+ -> Diphosphate + Thiamin monophosphate | cytosol | 2.5.1.3 | WP_041468107.1 | -
Thiamine-phosphate kinase | ATP + Thiamin monophosphate -> ADP + Thiamine diphosphate | cytosol | 2.7.4.16 | - | -
Acidphosphatase | 2 H2O + Thiamine diphosphate -> H+ + 2 Phosphate + Thiamin | cytosol | 3.1.3.2 | - | -
Hydroxymethylpyrimidine kinase (ATP) | 4-Amino-5-hydroxymethyl-2-methylpyrimidine + ATP -> 4-Amino-2-methyl-5-phosphomethylpyrimidine + ADP + H+ | cytosol | 2.7.1.49 | WP_041468107.1 | -
Phosphomethylpyrimidine kinase | 4-Amino-2-methyl-5-phosphomethylpyrimidine + ATP -> 2-Methyl-4-amino-5-hydroxymethylpyrimidine diphosphate + ADP | cytosol | 2.7.4.7 | WP_041468107.1 | -
2-Methyl-4-amino-5-hydroxymethylpyrimidine diphosphatase | 2-Methyl-4-amino-5-hydroxymethylpyrimidine diphosphate + H2O -> 4-Amino-2-methyl-5-phosphomethylpyrimidine + H+ + Phosphate | cytosol | - | WP_011458173.1 | -
1-hydroxy-2-methyl-2-(E)-butenyl 4-diphosphate reductase (ipdp) | H+ + 1-hydroxy-2-methyl-2-(E)-butenyl 4-diphosphate + NADH -> H2O + Isopentenyl diphosphate + NAD+ | cytosol | 1.17.1.2 | WP_011457825.1 or WP_011458092.1 | -
NAD diphosphatase | H2O + NAD+ -> AMP + 2 H+ + NMN | cytosol | 3.6.1.9 | WP_011457939.1 | -
Nicotinamide-nucleotide adenylyltransferase | ATP + H+ + NMN -> NAD+ + Diphosphate | cytosol | 2.7.7.18 | - | -
Ribosylnicotinamide kinase | ATP + N Ribosylnicotinamide C11H15N2O5 -> ADP + H+ + NMN | cytosol | 2.7.1.22 | - | -
Biotin synthase | [2Fe-2S] iron-sulfur cluster + S-Adenosyl-L-methionine + Dethiobiotin -> [2Fe-1S] desulfurated iron-sulfur cluster + Biotin + 5'-Deoxyadenosine + H+ + L-Methionine | cytosol | - | WP_011457851.1 | -
ISC [2Fe-2S] regeneration | [2Fe-1S] desulfurated iron-sulfur cluster + IscS with bound sulfur + IscU scaffold protein -> 4 H+ + IscS sulfur acceptor protein + IscU with bound [2Fe-2S] cluster | cytosol | - | - | -
ISC Cysteine desulfuration | L-Cysteine + IscS sulfur acceptor protein -> L-Alanine + IscS with bound sulfur | cytosol | - | WP_011457666.1 or WP_011458159.1 | -
ISC [2Fe-2S] Transfer | 4 H+ + IscU with bound [2Fe-2S] cluster -> [2Fe-2S] iron-sulfur cluster + IscU scaffold protein | cytosol | - | - | -
Coproporphyrinogen oxidase (O2 required) | Coproporphyrinogen III + 2 H+ + O2 -> 2 CO2 + 2 H2O + Protoporphyrinogen IX | cytosol | 1.3.3.3 | WP_041467979.1 | -
Protoporphyrinogen oxidase (aerobic) | 1.5 O2 + Protoporphyrinogen IX -> 3 H2O + Protoporphyrin | cytosol | 1.3.3.4 | WP_011457904.1 | -
Ferrochelatase | Fe2+ + Protoporphyrin -> 2 H+ + Protoheme | cytosol | 4.99.1.1 | WP_011458416.1 | -
Oxygen Independent coproporphyrinogen-III oxidase | 2 S-Adenosyl-L-methionine + Coproporphyrinogen III -> 2 CO2 + 2 5'-Deoxyadenosine + 2 L-Methionine + Protoporphyrinogen IX | cytosol | 1.3.99.22 | WP_011457694.1 | -
Glutamate-1-semialdehyde aminotransferase | L-Glutamate 1-semialdehyde <-> 5-Amino-4-oxopentanoate | cytosol | 5.4.3.8 | WP_011457926.1 | -
Porphobilinogen synthase | 2 5-Amino-4-oxopentanoate -> H+ + 2 H2O + Porphobilinogen | cytosol | 4.2.1.24 | WP_011458550.1 | -
Hydroxymethylbilane synthase | H2O + 4 Porphobilinogen -> Hydroxymethylbilane + 4 Ammonium | cytosol | 4.3.1.8 | WP_011458217.1 | -
Uroporphyrinogen-III synthase | Hydroxymethylbilane -> H2O + Uroporphyrinogen III | cytosol | 4.2.1.75 | - | -
Uroporphyrinogen decarboxylase (uroporphyrinogen III) | 4 H+ + Uroporphyrinogen III -> 4 CO2 + Coproporphyrinogen III | cytosol | 4.1.1.37 | WP_011457695.1 | -
Glutamyl-tRNA reductase | L-Glutamyl-tRNA(Glu) + H+ + NADPH -> L-Glutamate 1-semialdehyde + NADP+ + TRNA (Glu) | cytosol | 1.2.1.70 | WP_011458522.1 | -
Glutamyl-tRNA synthetase | ATP + L-Glutamate + TRNA (Glu) -> AMP + L-Glutamyl-tRNA(Glu) + Diphosphate | cytosol | 6.1.1.24 | WP_011458371.1 | -
Pyridoxal kinase | ATP + Pyridoxal -> ADP + H+ + Pyridoxal 5'-phosphate | cytosol | 2.7.1.35 | - | -
Pyridoxal 5-phosphate phosphatase | H2O + Pyridoxal 5'-phosphate -> Phosphate + Pyridoxal | cytosol | 3.1.3.74 | WP_011458173.1 | -

Subsystem: Cofactor and Prosthetic Group Biosynthesis